Organism: Bos taurus

Inferred computationally, by protein orthology, from the curated human pathway; names of forms and residue numbers follow that pathway's proteins.

Steps, following the curated links (steps without a link are placed after those that make their inputs):

Step 1: CYP27A1 27-hydroxylates 5bCHOL3a,7a,12a-triol
Equation: 5bCHOL3a,7a,12a-triol + O2 + NADPH + H+ -> 5bCHOL3a,7a,12a,27-tetrol + NADP+ + H2O
Takes place in: mitochondrial matrix
Catalysed by: CYP27A1, steroid hydroxylase activity
Where:
  5bCHOL3a,7a,12a-triol = 5beta-cholestane-3alpha,7alpha,12alpha-triol
  5bCHOL3a,7a,12a,27-tetrol = 5beta-cholestane-3alpha,7alpha,12alpha,26-tetrol
Evidence (PubMed): 2019602, 1708392, 9660774
Followed by: step 2

Step 2: 5beta-cholestan-3alpha,7alpha,12alpha,27-tetrol is oxidized to 3alpha,7alpha,12alpha-trihydroxy-5beta-cholestan-27-al
Equation: 5bCHOL3a,7a,12a,27-tetrol + NADP+ -> 3alpha,7alpha,12alpha-trihydroxy-5beta-cholestan-27-al + NADPH + H+
Takes place in: mitochondrial matrix
Catalysed by: CYP27A1, steroid hydroxylase activity
Where:
  3alpha,7alpha,12alpha-trihydroxy-5beta-cholestan-27-al = 3alpha,7alpha,12alpha-trihydroxy-5beta-cholestan-26-al
Evidence (PubMed): 1708392, 9660774
Followed by: step 3

Step 3: 3alpha,7alpha,12alpha-trihydroxy-5beta-cholestan-27-al is oxidized to 3alpha,7alpha,12alpha-trihydroxy-5beta-cholestanoate (THCA)
Equation: 3alpha,7alpha,12alpha-trihydroxy-5beta-cholestan-27-al + O2 + NADPH + H+ -> NADP+ + THCA + H2O
Takes place in: mitochondrial matrix
Catalysed by: CYP27A1, steroid hydroxylase activity
Where:
  THCA = 3alpha,7alpha,12alpha-trihydroxy-5beta-cholestan-26-oic acid
Evidence (PubMed): 1708392, 9660774

Step 4: THCA is conjugated with Coenzyme A (SLC27A5 BACS)
Equation: ATP + THCA + CoA-SH -> 25(R) THCA-CoA + PPi + AMP
Takes place in: cytosol
Catalysed by: SLC27A5 [endoplasmic reticulum membrane], long-chain fatty acid-CoA ligase activity (EC 6.2.1.3)
Where:
  CoA-SH = coenzyme A(4-)
  25(R) THCA-CoA = (25R)-3alpha,7alpha,12alpha-trihydroxy-5beta-cholestan-26-oyl-CoA
Evidence (PubMed): 10479480, 11980911, 10749848

Step 5: THCA is conjugated with Coenzyme A (SLC27A2 VLCS)
Equation: ATP + THCA + CoA-SH -> 25(R) THCA-CoA + PPi + AMP
Takes place in: cytosol
Catalysed by: SLC27A2 [endoplasmic reticulum membrane], long-chain fatty acid-CoA ligase activity (EC 6.2.1.3)
Evidence (PubMed): 10479480, 11980911, 10749848

Step 6: 25(R) THCA-CoA => 25(S) THCA-CoA
Equation: 25(R) THCA-CoA -> 25(S) THCA-CoA
Takes place in: peroxisomal matrix
Catalysed by: AMACR (SLC45A2), alpha-methylacyl-CoA racemase activity (EC 5.1.99.4)
Where:
  25(S) THCA-CoA = (25S)-3alpha,7alpha,12alpha-trihydroxy-5beta-cholestanoyl-CoA
Evidence (PubMed): 7649182, 10655068, 11060344
Followed by: step 7

Step 7: 25(S) THCA-CoA + O2 => THCA-CoA + H2O2
Equation: 25(S) THCA-CoA + O2 -> THCA-CoA + H2O2
Takes place in: peroxisomal matrix
Catalysed by: ACOX2:FAD, acyl-CoA oxidase activity (EC 1.3.3.6)
Where:
  THCA-CoA = 3alpha,7alpha,12alpha-trihydroxy-5beta-cholest-24-en-26-oyl-CoA
  ACOX2:FAD = complex of FAD(3-), ACOX2
Evidence (PubMed): 8943006, 8387517
Followed by: step 8

Step 8: 3alpha,7alpha,12alpha-trihydroxy-5beta-cholest-24-enoyl-CoA + H2O => (24R, 25R) 3alpha,7alpha,12alpha,24-tetrahydroxy-5beta-cholestanoyl-CoA
Equation: THCA-CoA + H2O -> (24R, 25R) 3alpha,7alpha,12alpha,24-tetrahydroxy-5beta-cholestanoyl-CoA
Takes place in: peroxisomal matrix
Catalysed by: HSD17B4 dimer, 3alpha,7alpha,12alpha-trihydroxy-5beta-cholest-24-enoyl-CoA hydratase activity (EC 4.2.1.107)
Where:
  (24R, 25R) 3alpha,7alpha,12alpha,24-tetrahydroxy-5beta-cholestanoyl-CoA = (24R,25R)-3alpha,7alpha,12alpha,24-tetrahydroxy-5beta-cholestan-26-oyl-CoA
  HSD17B4 dimer = complex of 2 HSD17B4(1-736)
Evidence (PubMed): 16766224, 8902629
Followed by: step 9

Step 9: (24R, 25R) 3alpha,7alpha,12alpha,24-tetrahydroxy-5beta-cholestanoyl-CoA is oxidized to 3alpha,7alpha,12alpha-trihydroxy-5beta-cholest-24-one-CoA
Equation: (24R, 25R) 3alpha,7alpha,12alpha,24-tetrahydroxy-5beta-cholestanoyl-CoA + NAD -> NADH + 3alpha,7alpha,12alpha-trihydroxy-5beta-cholest-24-one-CoA + H+
Takes place in: peroxisomal matrix
Catalysed by: HSD17B4 dimer, (3S)-3-hydroxyacyl-CoA dehydrogenase (NAD+) activity (EC 1.1.1.35)
Where:
  3alpha,7alpha,12alpha-trihydroxy-5beta-cholest-24-one-CoA = 3alpha,7alpha,12alpha-trihydroxy-24-oxo-5beta-cholestan-26-oyl-CoA
Evidence (PubMed): 16766224, 8902629
Follows, from another pathway: 25(R) TetraHCA-CoA => (24R, 25R) 3alpha,7alpha,12alpha,24-tetrahydroxy-5beta-cholestanoyl-CoA
Followed by: step 10

Step 10: 3alpha,7alpha,12alpha-trihydroxy-5beta-cholan-24-one-CoA + CoASH => choloyl-CoA (3alpha,7alpha,12alpha-trihydroxy-5beta-cholan-24-one-CoA) + propionyl CoA
Equation: CoA-SH + 3alpha,7alpha,12alpha-trihydroxy-5beta-cholest-24-one-CoA -> propionyl CoA + choloyl-CoA
Takes place in: peroxisomal matrix
Catalysed by: SCP2-1, propionyl-CoA C2-trimethyltridecanoyltransferase activity (EC 2.3.1.176)
Evidence (PubMed): 1703300, 10706581, 12543708
Followed by: step 11

Step 11: Hydrolysis of choloyl-CoA to cholate and CoASH
Equation: choloyl-CoA + H2O -> CoA-SH + CCA
Takes place in: peroxisomal matrix
Catalysed by: ACOT8, acyl-CoA hydrolase activity (EC 3.1.2.10)
Where:
  CCA = cholate
Evidence (PubMed): 12543708, 10092594, 11673457

Step 12: 5beta-cholestan-3alpha, 7alpha-diol is hydroxylated to 5beta-cholestan-3alpha, 7alpha, 26-triol
Equation: 5beta-cholestan-3alpha, 7alpha-diol + O2 + NADPH + H+ -> 5beta-cholestan-3alpha,7alpha,26-triol + NADP+ + H2O
Takes place in: mitochondrial matrix
Catalysed by: CYP27A1, steroid hydroxylase activity
Where:
  5beta-cholestan-3alpha, 7alpha-diol = 5beta-cholestane-3alpha,7alpha-diol
  5beta-cholestan-3alpha,7alpha,26-triol = 5beta-cholestane-3alpha,7alpha,26-triol
Evidence (PubMed): 2019602, 1708392, 9660774
Followed by: step 13

Step 13: 5beta-cholestan-3alpha, 7alpha, 26-triol is oxidized to 3alpha, 7alpha-dihydroxy-5beta-cholestan-26-al
Equation: 5beta-cholestan-3alpha,7alpha,26-triol + NADP+ -> 3alpha,7alpha-dihydroxy-5beta-cholestan-26-al + H+ + NADPH
Takes place in: mitochondrial matrix
Catalysed by: CYP27A1, steroid hydroxylase activity
Evidence (PubMed): 1708392, 9660774
Followed by: step 14

Step 14: 3alpha, 7alpha-dihydroxy-5beta-cholestan-26-al is oxidized to 3alpha, 7alpha-dihydroxy-5beta-cholestanoate (DHCA)
Equation: 3alpha,7alpha-dihydroxy-5beta-cholestan-26-al + O2 + NADPH + H+ -> DHCA + NADP+ + H2O
Takes place in: mitochondrial matrix
Catalysed by: CYP27A1, steroid hydroxylase activity
Where:
  DHCA = 3alpha,7alpha-dihydroxy-5beta-cholestan-26-oic acid
Evidence (PubMed): 1708392, 9660774

Step 15: DHCA is conjugated with Coenzyme A (SLC27A2 VLCS)
Equation: ATP + DHCA + CoA-SH -> PPi + 25(R) DHCA-CoA + AMP
Takes place in: cytosol
Catalysed by: SLC27A2 [endoplasmic reticulum membrane], long-chain fatty acid-CoA ligase activity (EC 6.2.1.3)
Where:
  25(R) DHCA-CoA = 3alpha,7alpha-dihydroxy-5beta-cholestan-26-oyl-CoA
Evidence (PubMed): 10479480, 11980911, 10749848

Step 16: DHCA is conjugated with Coenzyme A (SLC27A5 BACS)
Equation: ATP + DHCA + CoA-SH -> PPi + 25(R) DHCA-CoA + AMP
Takes place in: cytosol
Catalysed by: SLC27A5 [endoplasmic reticulum membrane], long-chain fatty acid-CoA ligase activity (EC 6.2.1.3)
Evidence (PubMed): 10479480, 11980911, 10749848

Step 17: 25(R) DHCA-CoA => 25(S) DHCA-CoA
Equation: 25(R) DHCA-CoA -> 25(S) DHCA-CoA
Takes place in: peroxisomal matrix
Catalysed by: AMACR (SLC45A2), alpha-methylacyl-CoA racemase activity (EC 5.1.99.4)
Where:
  25(S) DHCA-CoA = 3alpha,7alpha-dihydroxy-5beta-cholestan-26-oyl-CoA
Evidence (PubMed): 7649182, 10655068, 11060344
Followed by: step 18

Step 18: 25(S) DHCA-CoA + O2 => 25(S) 3alpha,7alpha-dihydroxy-5beta-cholest-24-enoyl-CoA + H2O2
Equation: 25(S) DHCA-CoA + O2 -> H2O2 + 3alpha,7alpha-dihydroxy-5beta-cholest-24-enoyl-CoA
Takes place in: peroxisomal matrix
Catalysed by: ACOX2:FAD, acyl-CoA oxidase activity (EC 1.3.3.6)
Evidence (PubMed): 8943006, 8387517
Followed by: step 19

Step 19: 25(S) 3alpha,7alpha-dihydroxy-5beta-cholest-24-enoyl-CoA + H2O => (24R, 25R) 3alpha,7alpha,24-trihydroxy-5beta-cholestanoyl-CoA
Equation: 3alpha,7alpha-dihydroxy-5beta-cholest-24-enoyl-CoA + H2O -> 3,7,24THCA-CoA
Takes place in: peroxisomal matrix
Catalysed by: HSD17B4 dimer, 3alpha,7alpha,12alpha-trihydroxy-5beta-cholest-24-enoyl-CoA hydratase activity (EC 4.2.1.107)
Where:
  3,7,24THCA-CoA = 3alpha,7alpha,24-trihydroxy-5beta-cholestan-26-oyl-CoA
Evidence (PubMed): 16766224, 8902629
Followed by: step 20

Step 20: (24R, 25R) 3alpha,7alpha,24-trihydroxy-5beta-cholestanoyl-CoA is oxidized to 3alpha,7alpha-dihydroxy-5beta-cholest-24-one-CoA
Equation: 3,7,24THCA-CoA + NAD -> 3alpha,7alpha-dihydroxy-5beta-cholest-24-one-CoA + NADH + H+
Takes place in: peroxisomal matrix
Catalysed by: HSD17B4 dimer, (3S)-3-hydroxyacyl-CoA dehydrogenase (NAD+) activity (EC 1.1.1.35)
Where:
  3alpha,7alpha-dihydroxy-5beta-cholest-24-one-CoA = 3alpha,7alpha-dihydroxy-24-oxo-5beta-cholestan-26-oyl-CoA
Evidence (PubMed): 16766224, 8902629
Follows, from another pathway: 3,7,24THCA-CoA => (24R, 25R) 3alpha,7alpha,24-trihydroxy-5beta-cholestanoyl-CoA
Followed by: step 21

Step 21: 3alpha,7alpha-dihydroxy-5beta-cholan-24-one-CoA + CoASH => chenodeoxycholoyl-CoA (3alpha,7alpha-dihydroxy-5beta-cholan-24-one-CoA) + propionyl CoA
Equation: CoA-SH + 3alpha,7alpha-dihydroxy-5beta-cholest-24-one-CoA -> propionyl CoA + chenodeoxycholoyl-CoA
Takes place in: peroxisomal matrix
Catalysed by: SCP2-1, propionyl-CoA C2-trimethyltridecanoyltransferase activity (EC 2.3.1.176)
Evidence (PubMed): 1703300, 10706581, 12543708

Step 22: CYP7A1 7-hydroxylates CHOL
Equation: NADPH [cytosol] + O2 [cytosol] + CHOL [endoplasmic reticulum membrane] + H+ [cytosol] -> H2O [cytosol] + NADP+ [cytosol] + 7alpha-hydroxycholesterol [endoplasmic reticulum membrane]
Catalysed by: Cytochrome P450 (CYP7A1 based) [endoplasmic reticulum membrane], cholesterol 7-alpha-monooxygenase activity (EC 1.14.14.23)
Inhibited by: NCOA1,2:RXRA:NR1H4:DCA,CDCA,LCHA [nucleoplasm]
Where:
  CHOL = cholesterol
  Cytochrome P450 (CYP7A1 based) = any of CYP7A1, A0A3Q1NAD5
  NCOA1,2:RXRA:NR1H4:DCA,CDCA,LCHA = complex of NCOA1, RXRA, NR1H4:DCA,CDCA,LCHA, NCOA2
  NR1H4:DCA,CDCA,LCHA = complex of DCA,CDCA,LCHA, NR1H4
  DCA,CDCA,LCHA = any of DCA, CDCA, LCHA
  DCA = deoxycholate
  CDCA = chenodeoxycholate
  LCHA = lithocholate
Evidence (PubMed): 12093894, 12543708, 2384150
Follows, from another pathway: FXR binds bile acids
Followed by: step 23

Step 23: 7alpha-hydroxycholesterol is oxidized and isomerized to 4-cholesten-7alpha-ol-3-one
Equation: NAD [cytosol] + 7alpha-hydroxycholesterol [endoplasmic reticulum membrane] -> 4CHOL7aOLONE [endoplasmic reticulum membrane] + H+ [cytosol] + NADH [cytosol]
Catalysed by: HSD3B7 [endoplasmic reticulum membrane], 3-beta-hydroxy-Delta5-steroid dehydrogenase (NAD+) activity (EC 1.1.1.145)
Where:
  4CHOL7aOLONE = 7alpha-hydroxycholest-4-en-3-one
Evidence (PubMed): 12679481, 11067870
Followed by: step 24

Step 24: 4-cholesten-7alpha-ol-3-one is reduced to 5beta-cholestan-7alpha-ol-3-one
Equation: NADPH [cytosol] + 4CHOL7aOLONE [endoplasmic reticulum membrane] + H+ [cytosol] -> 5beta-cholestan-7alpha-ol-3-one [cytosol] + NADP+ [cytosol]
Catalysed by: AKR1D1 [cytosol], alcohol dehydrogenase (NADP+) activity (EC 1.1.1.2)
Where:
  5beta-cholestan-7alpha-ol-3-one = 7alpha-hydroxy-5beta-cholestan-3-one
Evidence (PubMed): 12543708, 7508385
Followed by: step 25

Step 25: 5beta-cholestan-7alpha-ol-3-one is reduced to 5beta-cholestan-3alpha, 7alpha-diol
Equation: 5beta-cholestan-7alpha-ol-3-one + NADPH + H+ -> 5beta-cholestan-3alpha,7alpha-diol + NADP+
Takes place in: cytosol
Catalysed by: Aldo-keto reductase family, alcohol dehydrogenase (NADP+) activity (EC 1.1.1.2)
Where:
  5beta-cholestan-3alpha,7alpha-diol = 5beta-cholestane-3alpha,7alpha-diol
  Aldo-keto reductase family = any of AKR1C4, Homologues of AKR1C1
  Homologues of AKR1C1 = any of AKR1C1 (LOC132342107), AKR1C1 (LOC782884), F1MK69, AKR1C1 (LOC506594), AKR1C1 (20ALPHA-HSD), M0QW21, AKR1C1 (LOC132342089), AKR1C4, AKR1C1 (AKR1C4)
Evidence (PubMed): 11158055, 12543708

Step 26: 4-cholesten-7alpha, 12alpha-diol-3-one is reduced to 5beta-cholesten-7alpha, 12alpha-diol-3-one
Equation: NADPH [cytosol] + 4CHOL7a,12aDONE [endoplasmic reticulum membrane] + H+ [cytosol] -> 5beta-cholesten-7alpha, 12alpha-diol-3-one [cytosol] + NADP+ [cytosol]
Catalysed by: AKR1D1 [cytosol], alcohol dehydrogenase (NADP+) activity (EC 1.1.1.2)
Where:
  4CHOL7a,12aDONE = 7alpha,12alpha-dihydroxycholest-4-en-3-one
  5beta-cholesten-7alpha, 12alpha-diol-3-one = 7alpha,12alpha-dihydroxy-5beta-cholestan-3-one
Evidence (PubMed): 12543708, 7508385
Followed by: step 27

Step 27: 5Beta-cholesten-7alpha, 12alpha-diol-3-one is reduced to 5beta-cholestan-3alpha, 7alpha, 12alpha-triol
Equation: NADPH + 5beta-cholesten-7alpha, 12alpha-diol-3-one + H+ -> NADP+ + 5beta-cholestan-3alpha,7alpha,12alpha-triol
Takes place in: cytosol
Catalysed by: Aldo-keto reductase family, alcohol dehydrogenase (NADP+) activity (EC 1.1.1.2)
Where:
  5beta-cholestan-3alpha,7alpha,12alpha-triol = 5beta-cholestane-3alpha,7alpha,12alpha-triol
Evidence (PubMed): 11158055, 12543708

Step 28: ABCB11 transports bile salts from cytosol to extracellular region
Equation: bile salts [cytosol] + H2O [cytosol] + ATP [cytosol] -> Pi [cytosol] + ADP [cytosol] + bile salts [extracellular region]
Catalysed by: ABCB11 [plasma membrane], ABC-type bile acid transporter activity
Where:
  bile salts = any of GCCA, GCDCA, TCCA, TCDCA
  GCCA = glycocholate
  GCDCA = glycochenodeoxycholate
  TCCA = taurocholate
  TCDCA = taurochenodeoxycholic acid
Evidence (PubMed): 14699511, 16039748, 12404240, 12404239
Follows, from another pathway: NTCP takes up bile salts and Na+ into the liver; SLCO1A2 transports; Transport (influx) of glycocholate and taurocholate by OATP-C; SLCO1B3 transports ALB:(GCCA, TCCA) from extracellular region to cytosol

Members (25): 20ALPHA-HSD, A0A3Q1NAD5, ABCB11, ACOT8, ACOX2, AKR1C4, AKR1D1, CYP27A1, CYP7A1, F1MK69, HSD17B4, HSD3B7, LOC132342089, LOC132342107, LOC506594, LOC782884, M0QW21, NCOA1, NCOA2, NR1H4, RXRA, SCP2, SLC27A2, SLC27A5, SLC45A2

Pathway: Synthesis of bile acids and bile salts via 7alpha-hydroxycholesterol
Reactome R-BTA-193368; GO: bile acid biosynthetic process (GO:0006699)

Parent pathway: Synthesis of bile acids and bile salts

Evidence (PubMed): 12543708